propionyl CoA degradation

Organism: Bacillus subtilis 168
Source: BsubCyc 2.6
This pathway was predicted computationally in this organism.

Identifier: PROPIONMET-PWY
Pathway class: Propanoate Degradation
Part of: 2-oxobutanoate degradation I
Linked pathways: propanoyl-CoA -> isoleucine degradation I -> valine degradation I
Evidence: computational

Steps:
1. propanoyl-CoA + ATP + hydrogen carbonate => H+ + (S)-methylmalonyl-CoA + phosphate + ADP (EC 6.4.1.3; PROPIONYL-COA-CARBOXY-RXN)
   enzyme: putative acyl-CoA carboxylase, encoded by yqjD (BSU23920)
   enzyme: putative propionyl-CoA carboxylase, encoded by yngE (BSU18210)
2. (S)-methylmalonyl-CoA => (R)-methylmalonyl-CoA (EC 5.1.99.1; METHYLMALONYL-COA-EPIM-RXN)
   no enzyme is linked to this step in the database
3. (R)-methylmalonyl-CoA => succinyl-CoA (EC 5.4.99.2; METHYLMALONYL-COA-MUT-RXN)
   no enzyme is linked to this step in the database

Genes (2): yqjD, ldeE
